Pathway: Sulfur metabolism - Kaistella carnis
KEGG pathway ccas00920
Organism: Kaistella carnis (Prokaryotes > Bacteria > Bacteroidota > Kaistella)
Projected from a reference pathway through KEGG orthologs, so not all of it need apply to this organism.
Class: Metabolism > Energy metabolism

Cysteine biosynthesis, serine => cysteine (module M00021, complete in this genome)
Step 1: L-Serine => O-Acetyl-L-serine. L-Serine + Acetyl-CoA <=> O-Acetyl-L-serine + CoA (R00586, EC 2.3.1.30). Catalysed by serine O-acetyltransferase: EIB73_07170, EIB73_09210.
Step 2: O-Acetyl-L-serine + Hydrogen sulfide => L-Cysteine. O-Acetyl-L-serine + Hydrogen sulfide <=> L-Cysteine + Acetate (R00897, EC 2.5.1.47). Catalysed by cysteine synthase: cysK (EIB73_07175).

Further reactions
  Sulfate <=> Adenylyl sulfate. ATP + Sulfate <=> Diphosphate + Adenylyl sulfate (R00529, EC 2.7.7.4). Catalysed by sulfate adenylyltransferase subunit 1: EIB73_01040; sulfate adenylyltransferase subunit 2: cysD (EIB73_01045).
  3'-Phosphoadenylyl sulfate => Sulfite. Thioredoxin + 3'-Phosphoadenylyl sulfate <=> Thioredoxin disulfide + Sulfite + Adenosine 3',5'-bisphosphate (R02021, EC 1.8.4.8). Catalysed by phosphoadenosine phosphosulfate reductase: EIB73_01050.
  3'-Phosphoadenylyl sulfate => Adenylyl sulfate. 3'-Phosphoadenylyl sulfate + H2O <=> Adenylyl sulfate + Orthophosphate (R00508, EC 3.1.3.7). Catalysed by bifunctional oligoribonuclease and PAP phosphatase NrnA: EIB73_07580.

Modules complete in this genome
  Cysteine biosynthesis, serine => cysteine (M00021)
